One subsystem of AGORA2 Prevotella melaninogenica D18, a genome-scale metabolic model of Prevotella melaninogenica D18, version 2.01: 14 reactions and 16 genes.
Reactions are grouped by the subsystem they have in other AGORA2 strains.

1. 5aizc decarboxylase, EC 4.1.1.21
   5-amino-1-(5-phospho-D-ribosyl)imidazole-4-carboxylate + H+ → 5-amino-1-(5-phospho-D-ribosyl)imidazole + CO2  (cytoplasm)
   Genes: (unknown gene and HMPREF0660_RS01280) or HMPREF0660_RS01280

2. 5-Hydroxyisourate amidohydrolase
   5-Hydroxyisourate + H2O ⇌ 5-Hydroxy-2-oxo-4-ureido-2,5-dihydro-1H-imidazole-5-carboxylate + H+  (cytoplasm)
   Genes: HMPREF0660_RS05700 or WP_004360083.1

3. 5-Nucleotidase (IMP), EC 3.1.3.5, 3.1.3.99
   H2O + IMP → Inosine + phosphate  (cytoplasm)
   Genes: HMPREF0660_RS07160 or HMPREF0660_RS07155 or HMPREF0660_RS09045

4. Purine-Nucleoside Phosphorylase (Inosine), EC 2.4.2.1, 2.4.2.15
   Inosine + phosphate ⇌ Hypoxanthine + alpha-D-Ribose 1-phosphate  (cytoplasm)
   Genes: HMPREF0660_RS10115 or HMPREF0660_RS05165 or WP_004361080.1 or WP_036885959.1

5. Purine-Nucleoside Phosphorylase (Deoxyinosine), EC 2.4.2.1, 2.4.2.4
   Deoxyinosine + phosphate ⇌ 2-Deoxy-D-ribose 1-phosphate + Hypoxanthine  (cytoplasm)
   Genes: HMPREF0660_RS05165 or HMPREF0660_RS10115 or WP_004361080.1

6. Purine-Nucleoside Phosphorylase (Deoxyadenosine), EC 2.4.2.1
   2-deoxyadenosine + phosphate ⇌ 2-Deoxy-D-ribose 1-phosphate + Adenine  (cytoplasm)
   Genes: HMPREF0660_RS10115 or HMPREF0660_RS05165 or WP_004361080.1

7. Purine-Nucleoside Phosphorylase (Deoxyguanosine), EC 2.4.2.1, 2.4.2.4
   Deoxyguanosine + phosphate ⇌ 2-Deoxy-D-ribose 1-phosphate + Guanine  (cytoplasm)
   Genes: HMPREF0660_RS10115 or HMPREF0660_RS05165 or WP_004361080.1

8. Purine-Nucleoside Phosphorylase (Guanosine), EC 2.4.2.1, 2.4.2.15
   Guanosine + phosphate ⇌ Guanine + alpha-D-Ribose 1-phosphate  (cytoplasm)
   Genes: HMPREF0660_RS10115 or HMPREF0660_RS05165 or WP_004361080.1 or WP_036885959.1

9. Purine nucleoside:orthophosphate ribosyltransferase
   Nebularine + phosphate ⇌ Purine + alpha-D-Ribose 1-phosphate  (cytoplasm)
   Genes: WP_004361080.1

10. 5-Ureido-4-imidazole carboxylate hydrolase
   5-Ureido-4-imidazole carboxylate + H2O + 2 H+ ⇌ 4-Amino-5-imidazolecarboxylic acid + CO2 + Ammonium  (cytoplasm)
   Genes: HMPREF0660_RS05830

11. Ureidoglycine aminohydrolase, EC 3.5.3.26
   H2O + Ureidoglycine ⇌ Ammonium + (-)-Ureidoglycolate  (cytoplasm)
   Genes: HMPREF0660_RS05830

12. xanthine phosphoribosyltransferase, EC 2.4.2.22, 2.4.2.8
   5-Phospho-alpha-D-ribose 1-diphosphate + Xanthine → Diphosphate + Xanthosine 5-phosphate  (cytoplasm)
   Genes: 575612.3.1457.peg

13. Xanthine phosphoribosyltransferase, reversible, EC 2.4.2.22, 2.4.2.8
   Diphosphate + Xanthosine 5-phosphate ⇌ 5-Phospho-alpha-D-ribose 1-diphosphate + Xanthine  (cytoplasm)
   Genes: HMPREF0660_RS07090 or HMPREF0660_RS07490 or WP_004360479.1

14. Xanthine:Oxygen Oxidoreductase, EC 1.17.3.2
   H2O + O2 + Xanthine → Hydrogen peroxide + Urate  (cytoplasm)
   Genes: WP_050759764.1

Subsystem: Purine catabolism